Pathway: Nicotinate and nicotinamide metabolism - Caulobacter henricii
KEGG pathway chq00760
Organism: Caulobacter henricii (Prokaryotes > Bacteria > Alphaproteobacteria > Caulobacter)
The steps and any description are KEGG's general ones. This genome's genes are matched to them by orthology.
Class: Metabolism > Metabolism of cofactors and vitamins

NAD biosynthesis, aspartate => quinolinate => NAD (module M00115, complete in this genome)
(1) L-Aspartate => Iminoaspartate. L-Aspartate + Oxygen <=> Iminoaspartate + Hydrogen peroxide (R00481, EC 1.4.3.16). Catalysed by L-aspartate oxidase: AQ619_14060.
(2) Iminoaspartate => Quinolinate. Quinolinate + 2 H2O + Orthophosphate <=> Iminoaspartate + Glycerone phosphate (R04292, EC 2.5.1.72). Catalysed by quinolinate synthase: AQ619_14055.
(3) Quinolinate => Nicotinate D-ribonucleotide. Nicotinate D-ribonucleotide + Diphosphate + CO2 <=> Quinolinate + 5-Phospho-alpha-D-ribose 1-diphosphate (R03348, EC 2.4.2.19). Catalysed by nicotinate-nucleotide pyrophosphorylase (carboxylating): AQ619_14065.
(4) Nicotinate D-ribonucleotide <=> Deamino-NAD+. ATP + Nicotinate D-ribonucleotide <=> Diphosphate + Deamino-NAD+ (R03005, EC 2.7.7.18). Catalysed by nicotinate-nucleotide adenylyltransferase: AQ619_16060.
(5) Deamino-NAD+ => NAD+. ATP + Deamino-NAD+ + L-Glutamine + H2O <=> AMP + Diphosphate + NAD+ + L-Glutamate (R00257, EC 6.3.5.1). Catalysed by NAD+ synthase (glutamine-hydrolysing): nadE (AQ619_17360).

Further reactions
* Succinate semialdehyde => Succinate. Succinate semialdehyde + NAD+ + H2O <=> Succinate + NADH + H+ (R00713, EC 1.2.1.16). Catalysed by succinate-semialdehyde dehydrogenase / glutarate-semialdehyde dehydrogenase: gabD (AQ619_14540).
* Succinate semialdehyde => Succinate. Succinate semialdehyde + NADP+ + H2O <=> Succinate + NADPH + H+ (R00714, EC 1.2.1.16, 1.2.1.79). Catalysed by succinate-semialdehyde dehydrogenase / glutarate-semialdehyde dehydrogenase: gabD.
* Nicotinate D-ribonucleotide => Nicotinate D-ribonucleoside. Nicotinate D-ribonucleotide + H2O <=> Nicotinate D-ribonucleoside + Orthophosphate (R03346, EC 3.1.3.5). Catalysed by 5'/3'-nucleotidase: AQ619_11295.
* Deamino-NAD+ => Nicotinate D-ribonucleotide. Deamino-NAD+ + H2O <=> AMP + Nicotinate D-ribonucleotide (R03004, EC 3.6.1.22). Catalysed by NAD+ diphosphatase: AQ619_01215.
* NAD+ => Nicotinamide D-ribonucleotide. NAD+ + H2O <=> AMP + Nicotinamide D-ribonucleotide (R00103, EC 3.6.1.22). Catalysed by NAD+ diphosphatase: AQ619_01215.
* Nicotinamide D-ribonucleotide <=> NAD+. ATP + Nicotinamide D-ribonucleotide <=> Diphosphate + NAD+ (R00137, EC 2.7.7.18). Catalysed by nicotinate-nucleotide adenylyltransferase: AQ619_16060.
* NAD+ => NADP+. ATP + NAD+ <=> ADP + NADP+ (R00104, EC 2.7.1.23). Catalysed by NAD+ kinase: AQ619_10220.
* NAD+ => Nicotinamide. NAD+ + Histone N6-acetyl-L-lysine + H2O <=> Nicotinamide + Histone-L-lysine + O-Acetyl-ADP-ribose + H+ (R10633, EC 2.3.1.286). Catalysed by NAD-dependent protein deacetylase/lipoamidase: AQ619_00810.
* NAD+ => Nicotinamide. NAD+ + Protein N6-acetyl-L-lysine + H2O <=> Nicotinamide + Protein lysine + O-Acetyl-ADP-ribose + H+ (R10634, EC 2.3.1.286). Catalysed by NAD-dependent protein deacetylase/lipoamidase: AQ619_00810.
* NAD+ <=> NADP+. NADPH + NAD+ + H+ <=> NADP+ + NADH + H+ (R13176, EC 7.1.1.1). Catalysed by proton-translocating NAD(P)+ transhydrogenase subunit alpha: AQ619_15400, AQ619_15405; proton-translocating NAD(P)+ transhydrogenase subunit beta: AQ619_15390.
* Nicotinamide D-ribonucleotide => Nicotinate D-ribonucleotide. Nicotinamide D-ribonucleotide + H2O <=> Nicotinate D-ribonucleotide + Ammonia (R02322, EC 3.5.1.42). Catalysed by nicotinamide-nucleotide amidase: AQ619_08860, AQ619_11810.
* Nicotinamide D-ribonucleotide => Nicotinamide-beta-riboside. Nicotinamide D-ribonucleotide + H2O <=> Nicotinamide-beta-riboside + Orthophosphate (R02323, EC 3.1.3.5). Catalysed by 5'/3'-nucleotidase: AQ619_11295.

Modules complete in this genome
* NAD biosynthesis, aspartate => quinolinate => NAD (M00115)
